Pathway: Porphyrin metabolism - Thalassotalea fonticola
KEGG pathway tft00860
Organism: Thalassotalea fonticola (Prokaryotes > Bacteria > other Gammaproteobacteria > Thalassotalea)
Derived from the reference map by orthology, which does not show that the pathway is active here.
Only part of this genome's gene assignments is listed here.
Class: Metabolism > Metabolism of cofactors and vitamins

Porphyrins are a group of chemical compounds with the backbone ring structure consisting of four linked pyrrole units. Metal complexes of porphyrins, as well as those of corrinoids with the one-carbon shorter ring structure, play important biological roles. They include iron-containing heme, magnesium-containing chlorophyll, nickel-containing coenzyme F430 and cobalt-containing cobamide (such as vitamin B12 coenzyme) as shown in this map.

Heme biosynthesis, plants and bacteria, glutamate => heme (module M00121, complete in this genome)
(1) L-Glutamate => L-Glutamyl-tRNA(Glu). tRNA(Glu) + L-Glutamate + ATP <=> L-Glutamyl-tRNA(Glu) + Diphosphate + AMP (R05578, EC 6.1.1.17). Catalysed by glutamyl-tRNA synthetase: gltX (RI844_06330).
(2) L-Glutamyl-tRNA(Glu) => (S)-4-Amino-5-oxopentanoate. L-Glutamyl-tRNA(Glu) + NADPH + H+ <=> (S)-4-Amino-5-oxopentanoate + tRNA(Glu) + NADP+ (R04109, EC 1.2.1.70). Catalysed by glutamyl-tRNA reductase: hemA (RI844_00935).
(3) (S)-4-Amino-5-oxopentanoate => 5-Aminolevulinate. 5-Aminolevulinate <=> (S)-4-Amino-5-oxopentanoate (R02272, EC 5.4.3.8). Catalysed by glutamate-1-semialdehyde 2,1-aminomutase: hemL (RI844_11085).
(4) 5-Aminolevulinate => Porphobilinogen. 2 5-Aminolevulinate <=> Porphobilinogen + 2 H2O (R00036, EC 4.2.1.24). Catalysed by porphobilinogen synthase: hemB (RI844_11935).
(5) Porphobilinogen => Hydroxymethylbilane. 4 Porphobilinogen + H2O <=> Hydroxymethylbilane + 4 Ammonia (R00084, EC 2.5.1.61). Catalysed by hydroxymethylbilane synthase: hemC (RI844_15945).
(6) Hydroxymethylbilane => Uroporphyrinogen III. Reaction R03165.
(7) Uroporphyrinogen III => Coproporphyrinogen III. Uroporphyrinogen III <=> Coproporphyrinogen III + 4 CO2 (R03197, EC 4.1.1.37). Catalysed by uroporphyrinogen decarboxylase: hemE (RI844_16240).
(8) Coproporphyrinogen III => Protoporphyrinogen IX. Coproporphyrinogen III + Oxygen <=> Protoporphyrinogen IX + 2 CO2 + 2 H2O (R03220, EC 1.3.3.3). Catalysed by coproporphyrinogen III oxidase: hemF (RI844_14045). Alternatively: Coproporphyrinogen III + 2 S-Adenosyl-L-methionine <=> Protoporphyrinogen IX + 2 CO2 + 2 L-Methionine + 2 5'-Deoxyadenosine (R06895, EC 1.3.98.3). Catalysed by oxygen-independent coproporphyrinogen III oxidase: hemN (RI844_14120).
(9) Protoporphyrinogen IX => Protoporphyrin. Protoporphyrinogen IX + 3 Acceptor <=> Protoporphyrin + 3 Reduced acceptor (R12605, EC 1.3.99.-). Catalysed by protoporphyrinogen IX oxidase: hemJ (RI844_11075).
(10) Protoporphyrin => Heme. Protoporphyrin + Fe2+ <=> Heme + 2 H+ (R00310, EC 4.98.1.1). Catalysed by protoporphyrin/coproporphyrin ferrochelatase: hemH (RI844_09030).

Cobalamin biosynthesis, cobyrinate a,c-diamide => cobalamin (module M00122, partly present)
(1) Cob(II)yrinate a,c diamide => Adenosyl cobyrinate a,c diamide. 2 ATP + 2 Cob(II)yrinate a,c diamide + [Reduced NADPH---hemoprotein reductase] <=> 2 Triphosphate + 2 Adenosyl cobyrinate a,c diamide + [Oxidized NADPH---hemoprotein reductase] (R12184, EC 2.5.1.17). Catalysed by cob(I)alamin adenosyltransferase: cobO (RI844_02105).
(2) Adenosyl cobyrinate a,c diamide => Adenosyl cobyrinate hexaamide. Reaction R05225.
(3) Adenosyl cobyrinate hexaamide => Adenosyl cobinamide. Reaction R07302.
(4) Adenosyl cobinamide => Adenosyl cobinamide phosphate. Adenosyl cobinamide + ATP <=> Adenosyl cobinamide phosphate + ADP (R05221, EC 2.7.1.156). Catalysed by adenosylcobinamide kinase / adenosylcobinamide-phosphate guanylyltransferase: cobU (RI844_02120). Alternatively: Adenosyl cobinamide + GTP <=> Adenosyl cobinamide phosphate + GDP (R06558, EC 2.7.1.156). Catalysed by adenosylcobinamide kinase / adenosylcobinamide-phosphate guanylyltransferase: cobU.
(5) Adenosyl cobinamide phosphate => Adenosine-GDP-cobinamide. Adenosyl cobinamide phosphate + GTP <=> Adenosine-GDP-cobinamide + Diphosphate (R05222, EC 2.7.7.62). Catalysed by adenosylcobinamide kinase / adenosylcobinamide-phosphate guanylyltransferase: cobU.
(6) New starting compound: Dimethylbenzimidazole => N1-(5-Phospho-alpha-D-ribosyl)-5,6-dimethylbenzimidazole. Nicotinate D-ribonucleotide + Dimethylbenzimidazole <=> Nicotinate + N1-(5-Phospho-alpha-D-ribosyl)-5,6-dimethylbenzimidazole + H+ (R04148, EC 2.4.2.21). Catalysed by nicotinate-nucleotide--dimethylbenzimidazole phosphoribosyltransferase: cobT (RI844_02130).
(7) N1-(5-Phospho-alpha-D-ribosyl)-5,6-dimethylbenzimidazole => alpha-Ribazole. N1-(5-Phospho-alpha-D-ribosyl)-5,6-dimethylbenzimidazole + H2O <=> alpha-Ribazole + Orthophosphate (R04594, EC 3.1.3.73). Catalysed by alpha-ribazole phosphatase: RI844_02115.
(8) Adenosine-GDP-cobinamide + alpha-Ribazole => Cobamide coenzyme. Cobamide coenzyme + GMP <=> Adenosine-GDP-cobinamide + alpha-Ribazole (R05223, EC 2.7.8.26). Catalysed by adenosylcobinamide-GDP ribazoletransferase: RI844_02125.

Siroheme biosynthesis, glutamyl-tRNA => siroheme (module M00846, partly present)
(1) L-Glutamyl-tRNA(Glu) => (S)-4-Amino-5-oxopentanoate. Reaction R04109 (hemA), as in step 2 of module M00121.
(2) (S)-4-Amino-5-oxopentanoate => 5-Aminolevulinate. Reaction R02272 (hemL), as in step 3 of module M00121.
(3) 5-Aminolevulinate => Porphobilinogen. Reaction R00036 (hemB), as in step 4 of module M00121.
(4) Porphobilinogen => Hydroxymethylbilane. Reaction R00084 (hemC), as in step 5 of module M00121.
(5) Hydroxymethylbilane => Uroporphyrinogen III. Reaction R03165.
(6) Uroporphyrinogen III => Precorrin 2. 2 S-Adenosyl-L-methionine + Uroporphyrinogen III <=> 2 S-Adenosyl-L-homocysteine + Precorrin 2 (R03194, EC 2.1.1.107). Catalysed by uroporphyrin-III C-methyltransferase / precorrin-2 dehydrogenase / sirohydrochlorin ferrochelatase: cobA (RI844_11205); uroporphyrin-III C-methyltransferase: cobA (RI844_12100), cobA (RI844_18750).
(7) Precorrin 2 => Sirohydrochlorin. Precorrin 2 + NAD+ <=> Sirohydrochlorin + NADH + H+ (R03947, EC 1.3.1.76). Catalysed by uroporphyrin-III C-methyltransferase / precorrin-2 dehydrogenase / sirohydrochlorin ferrochelatase: cobA.
(8) Sirohydrochlorin => Siroheme. Siroheme + 2 H+ <=> Fe2+ + Sirohydrochlorin (R02864, EC 4.99.1.4). Catalysed by uroporphyrin-III C-methyltransferase / precorrin-2 dehydrogenase / sirohydrochlorin ferrochelatase: cobA.

Further reactions
  Coproporphyrin III => Fe-coproporphyrin III. Fe-coproporphyrin III + 2 H+ <=> Coproporphyrin III + Fe2+ (R11329, EC 4.99.1.9). Catalysed by protoporphyrin/coproporphyrin ferrochelatase: hemH.
  Siroheme => 12,18-Didecarboxysiroheme. Siroheme <=> 12,18-Didecarboxysiroheme + 2 CO2 (R12000, EC 4.1.1.111). Catalysed by siroheme decarboxylase: RI844_12115.
  Cob(I)yrinate a,c diamide => Adenosyl cobyrinate a,c diamide. Cob(I)yrinate a,c diamide + ATP <=> Adenosyl cobyrinate a,c diamide + Triphosphate (R05220, EC 2.5.1.17). Catalysed by cob(I)alamin adenosyltransferase: cobO.
  Uroporphyrinogen I => Coproporphyrinogen I. Uroporphyrinogen I <=> Coproporphyrinogen I + 4 CO2 (R04972, EC 4.1.1.37). Catalysed by uroporphyrinogen decarboxylase: hemE.
  Heme => Heme O. Heme + H2O + trans,trans-Farnesyl diphosphate <=> Heme O + Diphosphate (R07411, EC 2.5.1.141). Catalysed by heme o synthase: cyoE (RI844_04020), cyoE (RI844_15655).
  Cob(I)alamin => Cobamide coenzyme. ATP + Cob(I)alamin <=> Triphosphate + Cobamide coenzyme (R01492, EC 2.5.1.17). Catalysed by cob(I)alamin adenosyltransferase: cobO.
  Cobinamide => Adenosyl cobinamide. ATP + Cobinamide <=> Triphosphate + Adenosyl cobinamide (R07268, EC 2.5.1.17). Catalysed by cob(I)alamin adenosyltransferase: cobO.

Modules complete in this genome
  Heme biosynthesis, plants and bacteria, glutamate => heme (M00121)
